Glycolysis in Geoglobus ahangari

Class: Carbohydrate degradation. Proteins placed by automatic annotation (unreviewed entries).

Sub-pathway: D-glyceraldehyde 3-phosphate and glycerone phosphate from D-glucose
Step 2 of 4: glucose-6-phosphate isomerase (EC 5.3.1.9). Genes: GAH_01135 (A0A0F7IHR4)
  alpha-D-glucose 6-phosphate = beta-D-fructose 6-phosphate [RHEA:11816]

Sub-pathway: D-glyceraldehyde 3-phosphate from glycerone phosphate
Step 1 of 1: triose-phosphate isomerase (EC 5.3.1.1). Genes: tpiA (GAH_00576, A0A0F7DC21)
  D-glyceraldehyde 3-phosphate = dihydroxyacetone phosphate [RHEA:18585]

Sub-pathway: pyruvate from D-glyceraldehyde 3-phosphate
Step 1 of 5: glyceraldehyde-3-phosphate dehydrogenase (phosphorylating) (EC 1.2.1.12); glyceraldehyde-3-phosphate dehydrogenase (NAD(P)(+)) (phosphorylating) (EC 1.2.1.59). Genes: gap (GAH_01734, A0A0F7IDI9)
  D-glyceraldehyde 3-phosphate + phosphate + NAD(+) = (2R)-3-phospho-glyceroyl phosphate + NADH + H(+) [RHEA:10300]
  D-glyceraldehyde 3-phosphate + phosphate + NADP(+) = (2R)-3-phospho-glyceroyl phosphate + NADPH + H(+) [RHEA:10296]
Step 2 of 5: phosphoglycerate kinase (EC 2.7.2.3). Genes: pgk (GAH_01571, A0A0F7DBI3)
  (2R)-3-phosphoglycerate + ATP = (2R)-3-phospho-glyceroyl phosphate + ADP [RHEA:14801]
Step 3 of 5: phosphoglycerate mutase (2,3-diphosphoglycerate-dependent) (EC 5.4.2.11); phosphoglycerate mutase (2,3-diphosphoglycerate-independent) (EC 5.4.2.12). Genes: GAH_00739 (A0A0F7DBZ0), apgM (GAH_01116, A0A0F7IG47)
  (2R)-2-phosphoglycerate = (2R)-3-phosphoglycerate [RHEA:15901]
Step 4 of 5: phosphopyruvate hydratase (EC 4.2.1.11). Genes: eno (GAH_00972, A0A0F7IF84)
  (2R)-2-phosphoglycerate = phosphoenolpyruvate + H2O [RHEA:10164]
